Pathway: Biosynthesis of unsaturated fatty acids - Vibrio ruber
KEGG pathway vru01040
Organism: Vibrio ruber (Prokaryotes > Bacteria > other Gammaproteobacteria > Vibrio)
Projected from a reference pathway through KEGG orthologs, so not all of it need apply to this organism.
Class: Metabolism > Lipid metabolism

[Reactions]
  Palmitoyl-CoA => Hexadecanoic acid. Palmitoyl-CoA + H2O <=> CoA + Hexadecanoic acid (R01274, EC 3.1.2.2, 3.1.2.20, 3.1.2.-). Catalysed by acyl-CoA thioesterase I: tesA (RND59_15975); acyl-CoA thioesterase II: tesB (RND59_00355); acyl-CoA thioesterase: yciA (RND59_14535).
